AGORA2 Bifidobacterium bifidum 156B: Lysine metabolism
Organism: Bifidobacterium bifidum 156B
8 reactions and 5 genes.

reaction | equation | compartment | EC | gene rule | PMID
DHDPS: dihydrodipicolinate synthase | L-Aspartate 4-semialdehyde + Pyruvate → 2,3-Dihydrodipicolinate + 2 H2O + H+ | cytosol | 4.3.3.7 | - | -
DHDPRy: dihydrodipicolinate reductase (NADPH) | 2,3-Dihydrodipicolinate + H+ + NADPH → NADP+ + 2,3,4,5-Tetrahydrodipicolinate | cytosol | 1.3.1.26 | - | -
THDPS: tetrahydrodipicolinate succinylase | H2O + Succinyl-CoA + 2,3,4,5-Tetrahydrodipicolinate → CoA + N-Succinyl-2-L-amino-6-oxoheptanedioate | cytosol | 2.3.1.117 | Bifidobacterium_bifidum_156B__.RAST.CDS.1012 | -
SDPTA: succinyldiaminopimelate transaminase | 2-Oxoglutarate + N-Succinyl-LL-2,6-diaminoheptanedioate ⇌ L-glutamate + N-Succinyl-2-L-amino-6-oxoheptanedioate | cytosol | 2.6.1.17 | Bifidobacterium_bifidum_156B__.RAST.CDS.1766 | -
L2A6ODs: L-2-Amino-6-oxopimelate conversion to 2,3,4,5-Tetrahydrodipicolinate (spontaneous) | L-2-Amino-6-oxopimelate → H2O + H+ + 2,3,4,5-Tetrahydrodipicolinate | cytosol | - | - | -
SDPDS: succinyl-diaminopimelate desuccinylase | H2O + N-Succinyl-LL-2,6-diaminoheptanedioate → LL-2,6-Diaminoheptanedioate + Succinate | cytosol | 3.5.1.18 | Bifidobacterium_bifidum_156B__.RAST.CDS.765 | -
DAPE: diaminopimelate epimerase | LL-2,6-Diaminoheptanedioate ⇌ meso-2,6-Diaminoheptanedioate | cytosol | 5.1.1.7 | Bifidobacterium_bifidum_156B__.RAST.CDS.984 | -
DAPDC: diaminopimelate decarboxylase | meso-2,6-Diaminoheptanedioate + H+ → CO2 + L-lysine | cytosol | 4.1.1.20 | Bifidobacterium_bifidum_156B__.RAST.CDS.754 | -

Genes: Bifidobacterium_bifidum_156B__.RAST.CDS.754, Bifidobacterium_bifidum_156B__.RAST.CDS.984, Bifidobacterium_bifidum_156B__.RAST.CDS.765, Bifidobacterium_bifidum_156B__.RAST.CDS.1766, Bifidobacterium_bifidum_156B__.RAST.CDS.1012